Organism: Dactylococcopsis salina PCC 8305. Proteins placed by automatic annotation (unreviewed entries).

Sub-pathway: FMN from riboflavin (ATP route)
Step 1 of 1: riboflavin kinase (EC 2.7.1.26); FAD synthase (EC 2.7.7.2). Genes: Dacsa_2457 (K9YY61)
  riboflavin + ATP = FMN + ADP + H(+) [RHEA:14357]
  FMN + ATP + H(+) = FAD + diphosphate [RHEA:17237]

Pathway: FMN biosynthesis (cofactor biosynthesis) in Dactylococcopsis salina PCC 8305.
